# Protein translocation > nucleus > nucleocytoplasmic transport > Ran-activating protein (Ran-GAP)

Organism: Hordeum vulgare
Source: MapMan bin assignment (PLAZA 5.0)

Genes assigned to this bin (2):
- Horvu_MOREX_1H01G399300
- Horvu_MOREX_3H01G559300

Identifier: 23.5.1.4
Parent bin: Protein translocation > nucleus > nucleocytoplasmic transport
